DNA damage response > DNA repair mechanisms > mismatch repair (MMR) > MLH1-PMS1 heterodimer
Chondrus crispus, MapMan bin assignment (Mercator4 X4, Ensembl Plants 39)

Identifier: 14.5.4.2
Parent bin: DNA damage response > DNA repair mechanisms > mismatch repair (MMR)
Child terms with annotated genes: DNA damage response > DNA repair mechanisms > mismatch repair (MMR) > MLH1-PMS1 heterodimer > MLH1 component (1)

DNA damage response > DNA repair mechanisms > mismatch repair (MMR) > MLH1-PMS1 heterodimer > MLH1 component (1):
CHC_T00010169001
